# Cell cycle organisation > cell cycle control > cyclin-dependent regulation > cyclin activities > cyclin (CYCH)

Organism: Cenchrus purpureus
Source: MapMan bin assignment (PLAZA 5.0)

Genes assigned to this bin (2):
- GWHGAORA019555
- GWHGAORA051021

Identifier: 13.1.1.1.5
Parent bin: Cell cycle organisation > cell cycle control > cyclin-dependent regulation > cyclin activities
